Organism: Geobacter metallireducens GS-15, genome GCF_000012925.1 (Thermodesulfobacteriota); 7 of 13 orthologous groups of one pathway present.

- PanB, Ketopantoate hydroxymethyltransferase (COG0413; EC 2.1.2.11): GMET_RS08250 (WP_004511422.1, 267 aa)
- PanE, Ketopantoate reductase (COG1893; EC 1.1.1.169): GMET_RS13260 (WP_004511818.1, 302 aa)
- GadA, Aspartate 1-decarboxylase (COG0076; EC 4.1.1.11): GMET_RS08260 (WP_004511420.1, 550 aa)
- PanC, Pantothenate synthetase (pantoate--beta-alanine ligase, AMP-forming) (COG0414; EC 6.3.2.1): GMET_RS08255 (WP_004511421.1, 283 aa)
- CoaBC, Phosphopantothenoylcysteine synthetase (COG0452; EC 4.1.1.36;EC 6.3.2.5): GMET_RS13410 (WP_004511788.1, 403 aa)
- CoaD, Phosphopantetheine adenylyltransferase (COG0669; EC 2.7.7.3): GMET_RS08850 (WP_004513345.1, 163 aa)
- CoaE, Dephospho-CoA kinase (COG0237; EC 2.7.1.24): GMET_RS15175 (WP_004514340.1, 201 aa)
Not found in this genome: PanD (COG0853), aPPS (COG1701), CoaA (COG1072), PanK (COG5146), PoK (COG1829), CAB4 (COG1019)

Pathway or system: Pantothenate/CoA biosynthesis.
